UMP biosynthesis via de novo pathway in Lyngbya aestuarii BL J

Class: Pyrimidine metabolism. Proteins placed by automatic annotation (unreviewed entries).

Sub-pathway: (S)-dihydroorotate from bicarbonate
Step 1 of 3: carbamoyl-phosphate synthase (glutamine-hydrolyzing) (EC 6.3.5.5); glutaminase (EC 3.5.1.2). Genes: carA (M595_5161, U7QAM8)
  hydrogencarbonate + L-glutamine + 2 ATP + H2O = carbamoyl phosphate + L-glutamate + 2 ADP + phosphate + 2 H(+) [RHEA:18633]
  L-glutamine + H2O = L-glutamate + NH4(+) [RHEA:15889]
Step 1 of 3: carbamoyl-phosphate synthase (glutamine-hydrolyzing) (EC 6.3.5.5); carbamoyl-phosphate synthase (ammonia) (EC 6.3.4.16). Genes: carB (M595_2016, U7QL73)
  hydrogencarbonate + L-glutamine + 2 ATP + H2O = carbamoyl phosphate + L-glutamate + 2 ADP + phosphate + 2 H(+) [RHEA:18633]
  hydrogencarbonate + NH4(+) + 2 ATP = carbamoyl phosphate + 2 ADP + phosphate + 2 H(+) [RHEA:18029]
Step 2 of 3: aspartate carbamoyltransferase (EC 2.1.3.2). Genes: pyrB (M595_5635, U7Q9F0)
  carbamoyl phosphate + L-aspartate = N-carbamoyl-L-aspartate + phosphate + H(+) [RHEA:20013]

Sub-pathway: orotate from (S)-dihydroorotate (quinone route)
Step 1 of 1: dihydroorotate dehydrogenase (quinone) (EC 1.3.5.2). Genes: pyrD (M595_3925, U7QG95)
  (S)-dihydroorotate + a quinone = orotate + a quinol [RHEA:30187]

Sub-pathway: UMP from orotate
Step 1 of 2: orotate phosphoribosyltransferase (EC 2.4.2.10). Genes: pyrE (M595_5599, U7Q9H8)
  orotidine 5'-phosphate + diphosphate = orotate + 5-phospho-alpha-D-ribose 1-diphosphate [RHEA:10380]
Step 2 of 2: orotidine-5'-phosphate decarboxylase (EC 4.1.1.23). Genes: pyrF (M595_0540, U7QQF0)
  orotidine 5'-phosphate + H(+) = UMP + CO2 [RHEA:11596]
Step 2 of 2: orotidine-5'-phosphate decarboxylase (EC 4.1.1.23); orotate phosphoribosyltransferase (EC 2.4.2.10). Genes: pyrE (M595_4283, U7QD32)
  orotidine 5'-phosphate + H(+) = UMP + CO2 [RHEA:11596]
  orotidine 5'-phosphate + diphosphate = orotate + 5-phospho-alpha-D-ribose 1-diphosphate [RHEA:10380]

Not placed at a step:
Other members. Genes: M595_4244 (U7QD50)
